Tetrahydrofolate biosynthesis in Pipistrellus kuhlii

Class: Cofactor biosynthesis. Proteins placed by automatic annotation (unreviewed entries).

Sub-pathway: 5,6,7,8-tetrahydrofolate from 7,8-dihydrofolate
Step 1 of 1: dihydrofolate reductase (EC 1.5.1.3). Genes: mPipKuh1_003798 (A0A7J7YVM5), mPipKuh1_003797 (A0A7J8A5A3)
  (6S)-5,6,7,8-tetrahydrofolate + NADP(+) = 7,8-dihydrofolate + NADPH + H(+) [RHEA:15009]
